EMBL GEMs Vibrio xiamenensis CGMCC 1 10228: Amino Acid Metabolism
Organism: Vibrio xiamenensis CGMCC 1 10228
4 reactions and 4 genes.
The model file names no subsystems; reactions are grouped by the subsystem or pathway that their identifiers have in BiGG, VMH, KEGG or MetaCyc, so a group may be only a fragment of its pathway.

- L-Alanine + H2O + Nicotinamide adenine dinucleotide => H+ + Nicotinamide adenine dinucleotide - reduced + Ammonium + Pyruvate in the cytosol. L-alanine dehydrogenase (EC 1.4.1.1), encoded by WP_093269137.1.
- L-Aspartate 4-semialdehyde + H+ + Nicotinamide adenine dinucleotide phosphate - reduced + Putrescine => H2O + Nicotinamide adenine dinucleotide phosphate + Carboxyspermidine in the cytosol. Carboxyspermidine dehydrogenase (EC 1.5.1.43), encoded by WP_093271098.1.
- H+ + Carboxyspermidine => CO2 + Spermidine in the cytosol. Carboxynorspermidine decarboxylase (EC 4.1.1.96), encoded by WP_093271095.1.
- N2-Acetyl-L-ornithine + L-Glutamate <=> N-Acetyl-L-glutamate + Ornithine in the cytosol. Ornithine transacetylase (EC 2.3.1.35), encoded by WP_093269331.1.

Genes: WP_093269137.1, WP_093271095.1, WP_093271098.1, WP_093269331.1